3-deoxy-D-manno-octulosonate biosynthesis in Caballeronia glebae

Class: Carbohydrate biosynthesis. Proteins placed by automatic annotation (unreviewed entries).

Sub-pathway: 3-deoxy-D-manno-octulosonate from D-ribulose 5-phosphate
Step 2 of 3: 3-deoxy-8-phosphooctulonate synthase (EC 2.5.1.55). Genes: kdsA (AWB82_06482, A0A158DA23)
  D-arabinose 5-phosphate + phosphoenolpyruvate + H2O = 3-deoxy-alpha-D-manno-2-octulosonate-8-phosphate + phosphate [RHEA:14053]
